# Peptidoglycan biosynthesis - Sinorhizobium sp. CCBAU 05631
KEGG pathway sino00550
Organism: Sinorhizobium sp. CCBAU 05631 (Prokaryotes > Bacteria > Alphaproteobacteria > Sinorhizobium)
The steps and any description are KEGG's general ones. This genome's genes are matched to them by orthology.
Class: Metabolism > Glycan biosynthesis and metabolism

Peptidoglycan is a macromolecule made of long aminosugar strands cross-linked by short peptides. It forms the cell wall in bacteria surrounding the cytoplasmic membrane. The glycan strands are typically comprised of repeating N-acetylglucosamine (GlcNAc) and N-acetylmuramic acid (MurNAc) disaccharides. Each MurNAc is linked to a peptide of three to five amino acid residues. Disaccharide subunits are first assembled on the cytoplasmic side of the bacterial membrane on a polyisoprenoid anchor (lipid I and II). Polymerization of disaccharide subunits by transglycosylases and cross-linking of glycan strands by transpeptidases occur on the other side of the membrane. Bacterial cell wall biosynthesis inhibitors form a major class of antibiotics.

Reactions:
UDP-N-acetyl-alpha-D-glucosamine => UDP-N-acetyl-3-(1-carboxyvinyl)-D-glucosamine. Phosphoenolpyruvate + UDP-N-acetyl-alpha-D-glucosamine <=> UDP-N-acetyl-3-(1-carboxyvinyl)-D-glucosamine + Orthophosphate (R00660, EC 2.5.1.7). Catalysed by UDP-N-acetylglucosamine 1-carboxyvinyltransferase: SS05631_c02150.
UDP-N-acetyl-3-(1-carboxyvinyl)-D-glucosamine => UDP-N-acetylmuramate. UDP-N-acetylmuramate + NAD+ <=> UDP-N-acetyl-3-(1-carboxyvinyl)-D-glucosamine + NADH + H+ (R03191, EC 1.3.1.98). Catalysed by UDP-N-acetylmuramate dehydrogenase: SS05631_c22460.
UDP-N-acetylmuramate => UDP-N-acetylmuramoyl-L-alanine. ATP + UDP-N-acetylmuramate + L-Alanine <=> ADP + Orthophosphate + UDP-N-acetylmuramoyl-L-alanine (R03193, EC 6.3.2.8). Catalysed by UDP-N-acetylmuramate--alanine ligase: SS05631_c22470.
UDP-N-acetylmuramoyl-L-alanine => UDP-N-acetylmuramoyl-L-alanyl-D-glutamate. ATP + UDP-N-acetylmuramoyl-L-alanine + D-Glutamate <=> ADP + Orthophosphate + UDP-N-acetylmuramoyl-L-alanyl-D-glutamate (R02783, EC 6.3.2.9). Catalysed by UDP-N-acetylmuramoylalanine--D-glutamate ligase: SS05631_c22500.
UDP-N-acetylmuramoyl-L-alanyl-gamma-D-glutamyl-L-lysine + D-Alanyl-D-alanine => UDPMurNAc(oyl-L-Ala-D-gamma-Glu-L-Lys-D-Ala-D-Ala). ATP + UDP-N-acetylmuramoyl-L-alanyl-gamma-D-glutamyl-L-lysine + D-Alanyl-D-alanine <=> ADP + Orthophosphate + UDPMurNAc(oyl-L-Ala-D-gamma-Glu-L-Lys-D-Ala-D-Ala) (R04573, EC 6.3.2.10). Catalysed by UDP-N-acetylmuramoyl-tripeptide--D-alanyl-D-alanine ligase: SS05631_c22520.
UDPMurNAc(oyl-L-Ala-D-gamma-Glu-L-Lys-D-Ala-D-Ala) + di-trans,poly-cis-Undecaprenyl phosphate => MurAc(oyl-L-Ala-D-gamma-Glu-L-Lys-D-Ala-D-Ala)-diphospho-undecaprenol. UDPMurNAc(oyl-L-Ala-D-gamma-Glu-L-Lys-D-Ala-D-Ala) + di-trans,poly-cis-Undecaprenyl phosphate <=> UMP + MurAc(oyl-L-Ala-D-gamma-Glu-L-Lys-D-Ala-D-Ala)-diphospho-undecaprenol (R05629, EC 2.7.8.13). Catalysed by phospho-N-acetylmuramoyl-pentapeptide-transferase: SS05631_c22510.
MurAc(oyl-L-Ala-D-gamma-Glu-L-Lys-D-Ala-D-Ala)-diphospho-undecaprenol => Undecaprenyl-diphospho-N-acetylmuramoyl-(N-acetylglucosamine)-L-alanyl-gamma-D-glutamyl-L-lysyl-D-alanyl-D-alanine. MurAc(oyl-L-Ala-D-gamma-Glu-L-Lys-D-Ala-D-Ala)-diphospho-undecaprenol + UDP-N-acetyl-alpha-D-glucosamine <=> Undecaprenyl-diphospho-N-acetylmuramoyl-(N-acetylglucosamine)-L-alanyl-gamma-D-glutamyl-L-lysyl-D-alanyl-D-alanine + UDP (R05662, EC 2.4.1.227). Catalysed by UDP-N-acetylglucosamine--N-acetylmuramyl-(pentapeptide) pyrophosphoryl-undecaprenol N-acetylglucosamine transferase: SS05631_c22480.
UDP-N-acetylmuramoyl-L-alanyl-D-glutamate => UDP-N-acetylmuramoyl-L-alanyl-gamma-D-glutamyl-meso-2,6-diaminopimelate. ATP + UDP-N-acetylmuramoyl-L-alanyl-D-glutamate + meso-2,6-Diaminoheptanedioate <=> ADP + Orthophosphate + UDP-N-acetylmuramoyl-L-alanyl-gamma-D-glutamyl-meso-2,6-diaminopimelate (R02788, EC 6.3.2.13). Catalysed by UDP-N-acetylmuramoyl-L-alanyl-D-glutamate--2,6-diaminopimelate ligase: SS05631_c22530.
UDP-N-acetylmuramoyl-L-alanyl-gamma-D-glutamyl-meso-2,6-diaminopimelate + D-Alanyl-D-alanine => UDP-N-acetylmuramoyl-L-alanyl-D-glutamyl-6-carboxy-L-lysyl-D-alanyl-D-alanine. ATP + UDP-N-acetylmuramoyl-L-alanyl-gamma-D-glutamyl-meso-2,6-diaminopimelate + D-Alanyl-D-alanine <=> ADP + Orthophosphate + UDP-N-acetylmuramoyl-L-alanyl-D-glutamyl-6-carboxy-L-lysyl-D-alanyl-D-alanine (R04617, EC 6.3.2.10). Catalysed by UDP-N-acetylmuramoyl-tripeptide--D-alanyl-D-alanine ligase: SS05631_c22520.
UDP-N-acetylmuramoyl-L-alanyl-D-glutamyl-6-carboxy-L-lysyl-D-alanyl-D-alanine + di-trans,poly-cis-Undecaprenyl phosphate => Undecaprenyl-diphospho-N-acetylmuramoyl-L-alanyl-D-glutamyl-meso-2,6-diaminopimeloyl-D-alanyl-D-alanine. UDP-N-acetylmuramoyl-L-alanyl-D-glutamyl-6-carboxy-L-lysyl-D-alanyl-D-alanine + di-trans,poly-cis-Undecaprenyl phosphate <=> UMP + Undecaprenyl-diphospho-N-acetylmuramoyl-L-alanyl-D-glutamyl-meso-2,6-diaminopimeloyl-D-alanyl-D-alanine (R05630, EC 2.7.8.13). Catalysed by phospho-N-acetylmuramoyl-pentapeptide-transferase: SS05631_c22510.
Undecaprenyl-diphospho-N-acetylmuramoyl-L-alanyl-D-glutamyl-meso-2,6-diaminopimeloyl-D-alanyl-D-alanine => Undecaprenyl-diphospho-N-acetylmuramoyl-(N-acetylglucosamine)-L-alanyl-D-glutamyl-meso-2,6-diaminopimeloyl-D-alanyl-D-alanine. Undecaprenyl-diphospho-N-acetylmuramoyl-L-alanyl-D-glutamyl-meso-2,6-diaminopimeloyl-D-alanyl-D-alanine + UDP-N-acetyl-alpha-D-glucosamine <=> Undecaprenyl-diphospho-N-acetylmuramoyl-(N-acetylglucosamine)-L-alanyl-D-glutamyl-meso-2,6-diaminopimeloyl-D-alanyl-D-alanine + UDP (R05032, EC 2.4.1.227). Catalysed by UDP-N-acetylglucosamine--N-acetylmuramyl-(pentapeptide) pyrophosphoryl-undecaprenol N-acetylglucosamine transferase: SS05631_c22480.
UDP-N-acetyl-3-(1-carboxyvinyl)-D-glucosamine => UDP-N-acetylmuramate. UDP-N-acetylmuramate + NADP+ <=> UDP-N-acetyl-3-(1-carboxyvinyl)-D-glucosamine + NADPH + H+ (R03192, EC 1.3.1.98). Catalysed by UDP-N-acetylmuramate dehydrogenase: SS05631_c22460.
D-Alanine <=> D-Alanyl-D-alanine. ATP + 2 D-Alanine <=> ADP + Orthophosphate + D-Alanyl-D-alanine (R01150, EC 6.3.2.4). Catalysed by D-alanine-D-alanine ligase: SS05631_c22450.
trans,trans-Farnesyl diphosphate => di-trans,poly-cis-Undecaprenyl diphosphate. trans,trans-Farnesyl diphosphate + 8 Isopentenyl diphosphate <=> di-trans,poly-cis-Undecaprenyl diphosphate + 8 Diphosphate (R06447, EC 2.5.1.31). Catalysed by undecaprenyl diphosphate synthase: SS05631_c12820.
di-trans,poly-cis-Undecaprenyl diphosphate => di-trans,poly-cis-Undecaprenyl phosphate. di-trans,poly-cis-Undecaprenyl diphosphate + H2O <=> di-trans,poly-cis-Undecaprenyl phosphate + Orthophosphate (R05627, EC 3.6.1.27). Catalysed by undecaprenyl-diphosphatase: SS05631_c41070.

Other genes on the map:
SS05631_b58950: Multimodular transpeptidase-transglycosylase [K05367; EC 2.4.99.28]
SS05631_c02110: Multimodular transpeptidase-transglycosylase [K05366; EC 2.4.99.28, 3.4.16.4]
SS05631_c06060: D-alanyl-D-alanine carboxypeptidase [K07258; EC 3.4.16.4]
SS05631_c07470: Multimodular transpeptidase-transglycosylase [K05366; EC 2.4.99.28, 3.4.16.4]
SS05631_c10900: Multimodular transpeptidase-transglycosylase [K05366; EC 2.4.99.28, 3.4.16.4]
SS05631_c17710: D-alanyl-D-alanine carboxypeptidase [K07258; EC 3.4.16.4]
SS05631_c22490: Cell division protein FtsW [K03588; EC 2.4.99.28]
SS05631_c22540: Cell division protein FtsI [Peptidoglycan synthetase] [K03587; EC 3.4.16.4]
SS05631_c36880: Monofunctional biosynthetic peptidoglycan transglycosylase [K03814; EC 2.4.99.28]
SS05631_c39390: Multimodular transpeptidase-transglycosylase [K05366; EC 2.4.99.28, 3.4.16.4]

Compounds on the reference map, across all species:
UDP-N-acetyl-alpha-D-glucosamine; D-Alanine; trans,trans-Farnesyl diphosphate; UDP-N-acetylmuramoyl-L-alanyl-D-glutamate; D-Alanyl-D-alanine; UDP-N-acetylmuramate; UDP-N-acetylmuramoyl-L-alanine; di-trans,poly-cis-Undecaprenyl diphosphate; UDP-N-acetyl-3-(1-carboxyvinyl)-D-glucosamine; UDPMurNAc(oyl-L-Ala-D-gamma-Glu-L-Lys-D-Ala-D-Ala); MurAc(oyl-L-Ala-D-gamma-Glu-L-Lys-D-Ala-D-Ala)-diphospho-undecaprenol; UDP-N-acetylmuramoyl-L-alanyl-gamma-D-glutamyl-meso-2,6-diaminopimelate; UDP-N-acetylmuramoyl-L-alanyl-D-glutamyl-6-carboxy-L-lysyl-D-alanyl-D-alanine; UDP-N-acetylmuramoyl-L-alanyl-gamma-D-glutamyl-L-lysine; Undecaprenyl-diphospho-N-acetylmuramoyl-(N-acetylglucosamine)-L-alanyl-gamma-D-glutamyl-L-lysyl-D-alanyl-D-alanine; Undecaprenyl-diphospho-N-acetylmuramoyl-(N-acetylglucosamine)-L-alanyl-D-isoglutaminyl-L-lysyl-D-alanyl-D-alanine; Undecaprenyl-diphospho-N-acetylmuramoyl-(N-acetylglucosamine)-L-alanyl-D-isoglutaminyl-L-lysyl-(glycyl)5-D-alanyl-D-alanine; Crosslinked peptidoglycan; Undecaprenyl-diphospho-N-acetylmuramoyl-L-alanyl-D-glutamyl-meso-2,6-diaminopimeloyl-D-alanyl-D-alanine; Undecaprenyl-diphospho-N-acetylmuramoyl-(N-acetylglucosamine)-L-alanyl-D-glutamyl-meso-2,6-diaminopimeloyl-D-alanyl-D-alanine; Undecaprenyl-diphospho-N-acetylmuramoyl-(N-acetylglucosamine)-L-alanyl-D-isoglutaminyl-L-lysyl-(glycyl)-D-alanyl-D-alanine; Undecaprenyl-diphospho-N-acetylmuramoyl-(N-acetylglucosamine)-L-alanyl-D-isoglutaminyl-L-lysyl-(glycyl)3-D-alanyl-D-alanine; Undecaprenyl-diphospho-N-acetylmuramoyl-(N-acetylglucosamine)-L-alanyl-gamma-D-glutamyl-L-lysyl-(L-alanyl-L-alanyl)-D-alanyl-D-alanine; Undecaprenyl-diphospho-N-acetylmuramoyl-(N-acetylglucosamine)-L-alanyl-gamma-D-glutamyl-L-lysyl-(L-alanyl)-D-alanyl-D-alanine; di-trans,poly-cis-Undecaprenyl phosphate; di-trans,poly-cis-Undecaprenol; UDP-N-acetyl-alpha-D-muramoyl-L-alanyl-L-glutamate

Related pathways:
D-Amino acid metabolism; Amino sugar and nucleotide sugar metabolism; Terpenoid backbone biosynthesis
